DUMP biosynthesis in Trinickia soli

Class: Pyrimidine metabolism. Proteins placed by automatic annotation (unreviewed entries).

Sub-pathway: dUMP from dCTP (dUTP route)
Step 1 of 2: dCTP deaminase (EC 3.5.4.13). Genes: dcd (C0Z19_16610, A0A2N7W0I6)
  dCTP + H2O + H(+) = dUTP + NH4(+) [RHEA:22680]
Step 2 of 2: dUTP diphosphatase (EC 3.6.1.23). Genes: dut (C0Z19_26295, A0A2N7VGF4)
  dUTP + H2O = dUMP + diphosphate + H(+) [RHEA:10248]
